Galactose metabolism in Lactobacillus xujianguonis

Class: Carbohydrate metabolism. Proteins placed by automatic annotation (unreviewed entries).

Member: galactokinase (EC 2.7.1.6). Genes: galK (EJK17_01565, A0A437SXP2)
  alpha-D-galactose + ATP = alpha-D-galactose 1-phosphate + ADP + H(+) [RHEA:13553]
Member: UDP-glucose--hexose-1-phosphate uridylyltransferase (EC 2.7.7.12). Genes: galT (EJK17_01560, A0A437SXN7)
  alpha-D-galactose 1-phosphate + UDP-alpha-D-glucose = alpha-D-glucose 1-phosphate + UDP-alpha-D-galactose [RHEA:13989]
Member: UDP-glucose 4-epimerase (EC 5.1.3.2). Genes: galE (EJK17_01580, A0A437SXP9)
  UDP-alpha-D-glucose = UDP-alpha-D-galactose [RHEA:22168]
